Organism: Eucalyptus grandis
Source: MapMan bin assignment (PLAZA 5.0)

Genes assigned to this bin (1):
- LOC104443673 (phosphatidylserine decarboxylase proenzyme 1, mitochondrial)

MapMan bin: Lipid metabolism > glycerolipid biosynthesis > phosphatidylethanolamine > mitochondrial phosphatidylserine decarboxylation pathway > phosphatidylserine decarboxylase
Identifier: 5.2.4.3.3
Parent bin: Lipid metabolism > glycerolipid biosynthesis > phosphatidylethanolamine > mitochondrial phosphatidylserine decarboxylation pathway
